Organism: Boechera stricta
Source: PlantRegMap
Method: promoter scan with the factor's binding motif, no further support

Genes with the motif in their promoter (267):
Bostr.26689s0001, Bostr.10273s0295, Bostr.25993s0086, Bostr.10199s0165, Bostr.7867s1496, Bostr.2128s0156, Bostr.0568s0189, Bostr.2570s0120, Bostr.26675s0098, Bostr.20505s0133, Bostr.15697s0159, Bostr.18351s0428, Bostr.0556s0129, Bostr.10089s0030, Bostr.14419s0063, Bostr.7867s1273, Bostr.9638s0059, Bostr.25463s0115, Bostr.25219s0144, Bostr.3877s0001, Bostr.0568s0191, Bostr.8819s0045, Bostr.26833s0810, Bostr.20129s0413, Bostr.1774s0017,
Bostr.22252s0236, Bostr.1460s0104, Bostr.12659s0213, Bostr.5022s0138, Bostr.30275s0287, Bostr.1460s0171, Bostr.11793s0029, Bostr.19424s0819, Bostr.1460s0178, Bostr.0697s0155, Bostr.28625s0266, Bostr.20129s0335, Bostr.20505s0042, Bostr.25463s0295, Bostr.25993s0023, Bostr.18473s0235, Bostr.26833s0127, Bostr.12645s0025, Bostr.7128s0427, Bostr.19424s0663, Bostr.15654s0076, Bostr.18473s0389, Bostr.27895s0070, Bostr.22157s0027, Bostr.10273s0100,
Bostr.20129s0049, Bostr.7867s0532, Bostr.26833s0384, Bostr.15697s0466, Bostr.16335s0081, Bostr.21738s0001, Bostr.13158s0345, Bostr.0568s0118, Bostr.22252s0285, Bostr.22252s0286, Bostr.15774s0037, Bostr.29223s0095, Bostr.12659s0372, Bostr.25463s0369, Bostr.18351s0146, Bostr.14547s0015, Bostr.14547s0022, Bostr.25542s0210, Bostr.25219s0382, Bostr.26959s0018, Bostr.1601s0004, Bostr.13722s0001, Bostr.3148s0159, Bostr.23794s0582, Bostr.26833s0399,
Bostr.22252s0180, Bostr.0568s0222, Bostr.18473s0105, Bostr.0556s0189, Bostr.7305s0014, Bostr.10058s0045, Bostr.25463s0154, Bostr.23794s0568, Bostr.5325s0040, Bostr.26527s0113, Bostr.22252s0238, Bostr.3148s0143, Bostr.21979s0001, Bostr.26675s0368, Bostr.13671s0034, Bostr.22252s0027, Bostr.23794s0615, Bostr.7867s0531, Bostr.18473s0342, Bostr.27991s0146, Bostr.15697s0099, Bostr.18351s0032, Bostr.10273s0257, Bostr.13671s0033, Bostr.3751s0044,
Bostr.26833s0002, Bostr.7128s0348, Bostr.25542s0052, Bostr.19424s0845, Bostr.19424s0367, Bostr.22157s0053, Bostr.28625s0321, Bostr.27895s0003, Bostr.6251s0067, Bostr.9638s0009, Bostr.1460s0200, Bostr.0697s0089, Bostr.9017s0008, Bostr.7867s1607, Bostr.25463s0085, Bostr.30275s0449, Bostr.5325s0027, Bostr.12302s0114, Bostr.6192s0017, Bostr.7128s0435, Bostr.29044s0093, Bostr.19424s0799, Bostr.3148s0085, Bostr.20129s0251, Bostr.0568s0102,
Bostr.0697s0054, Bostr.16335s0020, Bostr.23794s0860, Bostr.0568s0276, Bostr.11793s0025, Bostr.7867s1143, Bostr.0556s0798, Bostr.2983s0125, Bostr.0124s0113, Bostr.24340s0019, Bostr.0124s0195, Bostr.10040s0276, Bostr.13129s0089, Bostr.17775s0011, Bostr.7128s0166, Bostr.30057s0075, Bostr.11774s0002, Bostr.8819s0069, Bostr.7867s0213, Bostr.6864s0260, Bostr.29505s0011, Bostr.7867s0668, Bostr.7128s0600, Bostr.19424s0899, Bostr.11793s0026,
Bostr.26833s0944, Bostr.26527s0065, Bostr.10689s0118, Bostr.2618s0013, Bostr.22252s0060, Bostr.6251s0023, Bostr.20129s0057, Bostr.25463s0153, Bostr.3640s0014, Bostr.2983s0209, Bostr.13158s0124, Bostr.20129s0118, Bostr.1460s0127, Bostr.25993s0265, Bostr.28243s0054, Bostr.3640s0163, Bostr.2902s0356, Bostr.0556s0408, Bostr.11793s0061, Bostr.22157s0134, Bostr.28243s0071, Bostr.26675s0130, Bostr.7389s0001, Bostr.20903s0032, Bostr.7128s0290,
Bostr.7867s1461, Bostr.25542s0104, Bostr.2902s0232, Bostr.26326s0110, Bostr.12659s0355, Bostr.2570s0073, Bostr.18473s0057, Bostr.6864s0257, Bostr.10273s0193, Bostr.19424s0519, Bostr.0568s0305, Bostr.18351s0094, Bostr.26675s0257, Bostr.30275s0145, Bostr.22252s0211, Bostr.27895s0072, Bostr.7128s0428, Bostr.26959s0392, Bostr.6251s0066, Bostr.25849s0021, Bostr.18351s0185, Bostr.0556s0303, Bostr.2021s0071, Bostr.13671s0154, Bostr.7128s0510,
Bostr.18473s0376, Bostr.29223s0082, Bostr.26675s0278, Bostr.7128s0035, Bostr.7867s1490, Bostr.25219s0570, Bostr.24513s0182, Bostr.28243s0055, Bostr.10058s0034, Bostr.29223s0062, Bostr.6251s0026, Bostr.0568s0025, Bostr.3288s0179, Bostr.26675s0223, Bostr.6864s0187, Bostr.29223s0091, Bostr.26833s0443, Bostr.15697s0233, Bostr.2570s0021, Bostr.15774s0121, Bostr.7200s0014, Bostr.9638s0084, Bostr.25542s0211, Bostr.9017s0025, Bostr.7200s0056,
Bostr.0597s0040, Bostr.6758s0040, Bostr.13404s0066, Bostr.19424s0928, Bostr.10040s0184, Bostr.29514s0016, Bostr.25993s0022, Bostr.23794s0013, Bostr.26959s0011, Bostr.3359s0148, Bostr.13671s0150, Bostr.0568s0046, Bostr.3359s0119, Bostr.7867s0741, Bostr.29505s0033, Bostr.0697s0037, Bostr.10058s0046, Bostr.10273s0267, Bostr.15563s0001, Bostr.23794s0707, Bostr.1460s0216, Bostr.7128s0383, Bostr.25219s0214, Bostr.0556s0195, Bostr.19424s0259,
Bostr.2983s0090, Bostr.2570s0339, Bostr.19427s0028, Bostr.6864s0109, Bostr.2021s0042, Bostr.12659s0011, Bostr.4824s0059, Bostr.20129s0258, Bostr.7200s0170, Bostr.29223s0077, Bostr.10273s0314, Bostr.13208s0031, Bostr.26959s0437, Bostr.13129s0348, Bostr.30275s0464, Bostr.29827s0050, Bostr.10273s0370

Regulon: Bostr.30275s0243 targets
